# Vesicle trafficking > post-Golgi trafficking > clathrin coated vesicle (CCV) machinery > CCV accessory factor activities > clathrin uncoating protein (AUL)

Organism: Oropetium thomaeum
Source: MapMan bin assignment (PLAZA 5.0)

Genes assigned to this bin (4):
Ot_Chr10_g21910, Ot_Chr3_g11843, Ot_Chr4_g00397, Ot_Chr5_g03768

Identifier: 22.3.1.8.4
Parent bin: Vesicle trafficking > post-Golgi trafficking > clathrin coated vesicle (CCV) machinery > CCV accessory factor activities
